S-adenosyl-L-methionine biosynthesis in Pseudoalteromonas ulvae

Class: Amino-acid biosynthesis. Proteins placed by automatic annotation (unreviewed entries).

Sub-pathway: S-adenosyl-L-methionine from L-methionine
Step 1 of 1: methionine adenosyltransferase (EC 2.5.1.6). Genes: metK (B1199_11950, A0A244CQ62)
  L-methionine + ATP + H2O = S-adenosyl-L-methionine + phosphate + diphosphate [RHEA:21080]
